A KEGG organism pathway
Organism: Bacillus paramobilis (Prokaryotes > Bacteria > Bacilli > Bacillus)
Projected from a reference pathway through KEGG orthologs, so not all of it need apply to this organism.
Only part of this genome's gene assignments is listed here.

Reaction sequence 1 (genes listed for only part of it):
1) L-Aspartate => 4-Phospho-L-aspartate. Reaction R00480.
2) 4-Phospho-L-aspartate => L-Aspartate 4-semialdehyde. Reaction R02291.
3) L-Aspartate 4-semialdehyde => (2S,4S)-4-Hydroxy-2,3,4,5-tetrahydrodipicolinate. Reaction R10147.
4) (2S,4S)-4-Hydroxy-2,3,4,5-tetrahydrodipicolinate => 2,3,4,5-Tetrahydrodipicolinate. 2,3,4,5-Tetrahydrodipicolinate + NAD+ + H2O <=> (2S,4S)-4-Hydroxy-2,3,4,5-tetrahydrodipicolinate + NADH + H+ (R04198, EC 1.17.1.8). Catalysed by 4-hydroxy-tetrahydrodipicolinate reductase: dapB (AABL52_19210). Alternatively: 2,3,4,5-Tetrahydrodipicolinate + NADP+ + H2O <=> (2S,4S)-4-Hydroxy-2,3,4,5-tetrahydrodipicolinate + NADPH + H+ (R04199, EC 1.17.1.8). Catalysed by 4-hydroxy-tetrahydrodipicolinate reductase: dapB.
5) 2,3,4,5-Tetrahydrodipicolinate => N-Acetyl-L-2-amino-6-oxopimelate. 2,3,4,5-Tetrahydrodipicolinate + Acetyl-CoA + H2O <=> N-Acetyl-L-2-amino-6-oxopimelate + CoA (R04364, EC 2.3.1.89). Catalysed by tetrahydrodipicolinate N-acetyltransferase: dapD (AABL52_07575).
6) N-Acetyl-L-2-amino-6-oxopimelate => N6-Acetyl-LL-2,6-diaminoheptanedioate. Reaction R04467.
7) N6-Acetyl-LL-2,6-diaminoheptanedioate <=> LL-2,6-Diaminoheptanedioate. Reaction R02733.
8) LL-2,6-Diaminoheptanedioate <=> meso-2,6-Diaminoheptanedioate (R02735, EC 5.1.1.7). Catalysed by diaminopimelate epimerase: dapF (AABL52_02760).
9) meso-2,6-Diaminoheptanedioate => L-Lysine. meso-2,6-Diaminoheptanedioate <=> L-Lysine + CO2 (R00451, EC 4.1.1.20). Catalysed by diaminopimelate decarboxylase: lysA (AABL52_19770).

Further reactions:
N-Succinyl-LL-2,6-diaminoheptanedioate => LL-2,6-Diaminoheptanedioate. N-Succinyl-LL-2,6-diaminoheptanedioate + H2O <=> Succinate + LL-2,6-Diaminoheptanedioate (R02734, EC 3.5.1.18). Catalysed by succinyl-diaminopimelate desuccinylase: pepV (AABL52_03980).
UDP-N-acetylmuramoyl-L-alanyl-gamma-D-glutamyl-meso-2,6-diaminopimelate => UDP-N-acetylmuramoyl-L-alanyl-D-glutamyl-6-carboxy-L-lysyl-D-alanyl-D-alanine. ATP + UDP-N-acetylmuramoyl-L-alanyl-gamma-D-glutamyl-meso-2,6-diaminopimelate + D-Alanyl-D-alanine <=> ADP + Orthophosphate + UDP-N-acetylmuramoyl-L-alanyl-D-glutamyl-6-carboxy-L-lysyl-D-alanyl-D-alanine (R04617, EC 6.3.2.10). Catalysed by UDP-N-acetylmuramoyl-tripeptide--D-alanyl-D-alanine ligase: murF (AABL52_16235), murF (AABL52_25735).

Name of this pathway: Lysine biosynthesis - Bacillus paramobilis
KEGG pathway bpam00300
Class: Metabolism > Amino acid metabolism

Modules complete in this genome:
Lysine biosynthesis, DAP aminotransferase pathway, aspartate => lysine (M00527)
Lysine biosynthesis, acetyl-DAP pathway, aspartate => lysine (M00525)
